A KEGG organism pathway
Organism: Janthinobacterium svalbardensis (Prokaryotes > Bacteria > Betaproteobacteria > Janthinobacterium)
The steps and any description are KEGG's general ones. This genome's genes are matched to them by orthology.

Reactions
* UDP-glucose <=> UDP-glucuronate. UDP-glucose + H2O + 2 NAD+ <=> UDP-glucuronate + 2 NADH + 2 H+ (R00286, EC 1.1.1.22). Catalysed by UDPglucose 6-dehydrogenase: CNX70_08200.
* Xylitol <=> D-Xylulose. Xylitol + NAD+ <=> D-Xylulose + NADH + H+ (R01896, EC 1.1.1.9). Catalysed by D-xylulose reductase: CNX70_24210.
* D-Xylulose <=> D-Xylulose 5-phosphate. ATP + D-Xylulose <=> ADP + D-Xylulose 5-phosphate (R01639, EC 2.7.1.17). Catalysed by xylulokinase: xylB (CNX70_16175), xylB (CNX70_24195).
* D-Glucose 1-phosphate => UDP-glucose. UTP + D-Glucose 1-phosphate <=> Diphosphate + UDP-glucose (R00289, EC 2.7.7.9). Catalysed by UTP--glucose-1-phosphate uridylyltransferase: galU (CNX70_13515); UTP---glucose-1-phosphate uridylyltransferase: CNX70_08615.
* D-Xylose => D-Xylonolactone. D-Xylose + NAD+ <=> D-Xylonolactone + NADH + H+ (R01429, EC 1.1.1.175). Catalysed by D-xylose 1-dehydrogenase: CNX70_01765, CNX70_02280.
* D-Xylonate <=> 2-Dehydro-3-deoxy-D-xylonate. D-Xylonate <=> 2-Dehydro-3-deoxy-D-xylonate + H2O (R02429, EC 4.2.1.82). Catalysed by xylonate dehydratase: CNX70_01770.
* 2,5-Dioxopentanoate => 2-Oxoglutarate. 2,5-Dioxopentanoate + NADP+ + H2O <=> 2-Oxoglutarate + NADPH + H+ (R00264, EC 1.2.1.26). Catalysed by 2,5-dioxopentanoate dehydrogenase: CNX70_02275.
* D-Ribulose 5-phosphate <=> D-Xylulose 5-phosphate (R01529, EC 5.1.3.1). Catalysed by ribulose-phosphate 3-epimerase: CNX70_04490.
* L-Ribulose 5-phosphate <=> D-Xylulose 5-phosphate (R05850, EC 5.1.3.4). Catalysed by L-ribulose-5-phosphate 4-epimerase: CNX70_16815.

This pathway is Pentose and glucuronate interconversions - Janthinobacterium svalbardensis.
KEGG pathway jsv00040
Class: Metabolism > Carbohydrate metabolism
